Nucleotides and nucleic acids in Halomonas utahensis P halo
Subsystem of EMBL GEMs Halomonas utahensis P halo, a genome-scale metabolic model of Halomonas utahensis P halo. It holds 3 reactions and 1 gene.
The model file names no subsystems; reactions are grouped by the subsystem or pathway that their identifiers have in BiGG, VMH, KEGG or MetaCyc, so a group may be only a fragment of its pathway.

- ATP + Deoxycytidine → ADP + DCMP + H+ in the cytosol. Deoxycytidine kinase (EC 2.7.1.145, 2.7.1.213, 2.7.1.74), no gene assigned.
- ATP + Deoxyinosine → ADP + DIMP in the cytosol. Deoxyinosine kinase, no gene assigned.
- 2 H2O + O2 + Urate → Allantoin + CO2 + Hydrogen peroxide in the cytosol. Uricase (EC 1.7.3.3), encoded by WP_077530997.1.